# Peroxisome - Candidatus Electrothrix aestuarii
KEGG pathway eaj04146
Organism: Candidatus Electrothrix aestuarii (Prokaryotes > Bacteria > Thermodesulfobacteriota > Electrothrix)
Genes are placed on KEGG's reference pathway by orthology. The organism may not use every step.
Only part of this genome's gene assignments is listed here.
Class: Cellular Processes > Transport and catabolism

Genes:
  Q3M24_04795: isocitrate dehydrogenase [K00031; EC 1.1.1.42]
